Organism: Lactuca sativa
Source: MapMan bin assignment (PLAZA 5.0)

Genes assigned to this bin (1):
- Lsat_1_v5_gn_7_79121

MapMan bin: Protein translocation > mitochondrion > inner mitochondrion membrane TIM translocation system > component Tim44
Identifier: 23.2.3.3
Parent bin: Protein translocation > mitochondrion > inner mitochondrion membrane TIM translocation system
